A KEGG organism pathway
Organism: Balearica regulorum gibbericeps (East African grey crowned-crane) (Eukaryotes > Animals > Birds > other Neoaves)
Projected from a reference pathway through KEGG orthologs, so not all of it need apply to this organism.
Only part of this genome's gene assignments is listed here.

[Reaction sequence 1]
(1) Tetrahydrofolate <=> 5,10-Methylenetetrahydrofolate. 5,10-Methylenetetrahydrofolate + Glycine + H2O <=> Tetrahydrofolate + L-Serine (R00945, EC 2.1.2.1). Catalysed by glycine hydroxymethyltransferase: SHMT2 (104639775), SHMT1 (104641211).
(2) 5,10-Methylenetetrahydrofolate <=> 5,10-Methenyltetrahydrofolate. 5,10-Methylenetetrahydrofolate + NADP+ <=> 5,10-Methenyltetrahydrofolate + NADPH (R01220, EC 1.5.1.5). Catalysed by methylenetetrahydrofolate dehydrogenase (NADP+) / methenyltetrahydrofolate cyclohydrolase / formyltetrahydrofolate synthetase: MTHFD1 (104643318). Alternatively: 5,10-Methylenetetrahydrofolate + NAD+ <=> 5,10-Methenyltetrahydrofolate + NADH (R01218, EC 1.5.1.15). Catalysed by methylenetetrahydrofolate dehydrogenase(NAD+) / 5,10-methenyltetrahydrofolate cyclohydrolase: MTHFD2L (104630115), MTHFD2 (104641467).
(3) 5,10-Methenyltetrahydrofolate <=> 10-Formyltetrahydrofolate. 5,10-Methenyltetrahydrofolate + H2O <=> 10-Formyltetrahydrofolate + H+ (R01655, EC 3.5.4.9). Catalysed by methylenetetrahydrofolate dehydrogenase (NADP+) / methenyltetrahydrofolate cyclohydrolase / formyltetrahydrofolate synthetase: MTHFD1; methylenetetrahydrofolate dehydrogenase(NAD+) / 5,10-methenyltetrahydrofolate cyclohydrolase: MTHFD2L, MTHFD2.
(4) 10-Formyltetrahydrofolate <=> Tetrahydrofolate. Tetrahydrofolate + Formate + ATP <=> ADP + Orthophosphate + 10-Formyltetrahydrofolate (R00943, EC 6.3.4.3). Catalysed by methylenetetrahydrofolate dehydrogenase (NADP+) / methenyltetrahydrofolate cyclohydrolase / formyltetrahydrofolate synthetase: MTHFD1; monofunctional C1-tetrahydrofolate synthase, mitochondrial: MTHFD1L (104641388).

[Reaction sequence 2]
(1) L-Methionine => S-Adenosyl-L-methionine. Orthophosphate + Diphosphate + S-Adenosyl-L-methionine <=> ATP + L-Methionine + H2O (R00177, EC 2.5.1.6). Catalysed by S-adenosylmethionine synthetase: MAT2B (104637488), MAT1A (104641673), 104642792.
(2) S-Adenosyl-L-methionine => S-Adenosyl-L-homocysteine. S-Adenosyl-L-methionine + DNA cytosine <=> S-Adenosyl-L-homocysteine + 5-Methylcytosine in DNA (R04858, EC 2.1.1.37). Catalysed by DNA (cytosine-5)-methyltransferase 1: DNMT1 (104640502).
(3) S-Adenosyl-L-homocysteine => L-Homocysteine. S-Adenosyl-L-homocysteine + H2O <=> Adenosine + L-Homocysteine (R00192, EC 3.13.2.1). Catalysed by adenosylhomocysteinase: AHCYL1 (104631702), AHCYL2 (104638820), AHCY (104640629).
(4) L-Serine + L-Homocysteine => L-Cystathionine. L-Serine + L-Homocysteine <=> L-Cystathionine + H2O (R01290, EC 4.2.1.22). Catalysed by cystathionine beta-synthase: 104638744, 104638745.

[Reaction sequence 3]
(1) Choline => Betaine aldehyde. Choline + Acceptor <=> Betaine aldehyde + Reduced acceptor (R01025, EC 1.1.99.1). Catalysed by choline dehydrogenase: CHDH (104629675).
(2) Betaine aldehyde => Betaine. Betaine aldehyde + NAD+ + H2O <=> Betaine + NADH + 2 H+ (R02565, EC 1.2.1.8). Catalysed by aldehyde dehydrogenase family 7 member A1: ALDH7A1 (104643526). Alternatively: Betaine aldehyde + NADP+ + H2O <=> Betaine + NADPH + 2 H+ (R02566, EC 1.2.1.8). Catalysed by aldehyde dehydrogenase family 7 member A1: ALDH7A1.

[Reaction sequence 4]
(1) Betaine => N,N-Dimethylglycine. Betaine + L-Homocysteine <=> N,N-Dimethylglycine + L-Methionine (R02821, EC 2.1.1.5). Catalysed by betaine-homocysteine S-methyltransferase: 104634490.
(2) N,N-Dimethylglycine => Sarcosine. N,N-Dimethylglycine + Tetrahydrofolate + Electron-transferring flavoprotein <=> Sarcosine + 5,10-Methylenetetrahydrofolate + Reduced electron-transferring flavoprotein (R01565, EC 1.5.8.4). Catalysed by dimethylglycine dehydrogenase: DMGDH (104629029).
(3) Sarcosine => Glycine. Sarcosine + Tetrahydrofolate + Electron-transferring flavoprotein <=> Glycine + 5,10-Methylenetetrahydrofolate + Reduced electron-transferring flavoprotein (R00611, EC 1.5.8.3). Catalysed by sarcosine dehydrogenase: SARDH (104632937).

[Further reactions]
L-Cystathionine => L-Cysteine. L-Cystathionine + H2O <=> L-Cysteine + Ammonia + 2-Oxobutanoate (R01001, EC 4.4.1.1). Catalysed by cystathionine gamma-lyase: CTH (104640118).
5-Methyltetrahydrofolate <=> Tetrahydrofolate. 5-Methyltetrahydrofolate + L-Homocysteine <=> Tetrahydrofolate + L-Methionine (R00946, EC 2.1.1.13). Catalysed by 5-methyltetrahydrofolate--homocysteine methyltransferase: MTR (104629387).
5,10-Methylenetetrahydrofolate => 5-Methyltetrahydrofolate. 5-Methyltetrahydrofolate + NADP+ <=> 5,10-Methylenetetrahydrofolate + NADPH + H+ (R01224, EC 1.5.1.53). Catalysed by methylenetetrahydrofolate reductase (NADPH): MTHFR (104633204).
5,10-Methylenetetrahydrofolate <=> Dihydrofolate. dUMP + 5,10-Methylenetetrahydrofolate <=> Dihydrofolate + dTMP (R02101, EC 2.1.1.45). Catalysed by thymidylate synthase: TYMS (104638285).
Dihydrofolate <=> Tetrahydrofolate. Tetrahydrofolate + NAD+ <=> Dihydrofolate + NADH + H+ (R00936, EC 1.5.1.3). Catalysed by dihydrofolate reductase: DHFR (104630340).
Dihydrofolate <=> Tetrahydrofolate. Tetrahydrofolate + NADP+ <=> Dihydrofolate + NADPH + H+ (R00939, EC 1.5.1.3). Catalysed by dihydrofolate reductase: DHFR.
Folinic acid => 5,10-Methenyltetrahydrofolate. ATP + Folinic acid + H+ <=> ADP + Orthophosphate + 5,10-Methenyltetrahydrofolate (R02301, EC 6.3.3.2). Catalysed by 5-formyltetrahydrofolate cyclo-ligase: MTHFS (104643694).
5,10-Methenyltetrahydrofolate <=> 5-Formiminotetrahydrofolate. 5-Formiminotetrahydrofolate + H+ <=> 5,10-Methenyltetrahydrofolate + Ammonia (R02302, EC 4.3.1.4). Catalysed by glutamate formiminotransferase / formiminotetrahydrofolate cyclodeaminase: FTCD (104643833).
5-Formiminotetrahydrofolate <=> Tetrahydrofolate. 5-Formiminotetrahydrofolate + L-Glutamate <=> Tetrahydrofolate + N-Formimino-L-glutamate (R02287, EC 2.1.2.5). Catalysed by glutamate formiminotransferase / formiminotetrahydrofolate cyclodeaminase: FTCD.
5,10-Methenyltetrahydrofolate => Tetrahydrofolate. 5'-Phosphoribosylglycinamide + 5,10-Methenyltetrahydrofolate + H2O <=> 5'-Phosphoribosyl-N-formylglycinamide + Tetrahydrofolate (R04326, EC 2.1.2.2). Catalysed by phosphoribosylamine--glycine ligase / phosphoribosylglycinamide formyltransferase / phosphoribosylformylglycinamidine cyclo-ligase: GART (104629714), 104633093.
Folinic acid => Tetrahydrofolate. Folinic acid + L-Glutamate <=> Tetrahydrofolate + N-Formyl-L-glutamate (R03189, EC 2.1.2.5). Catalysed by glutamate formiminotransferase / formiminotetrahydrofolate cyclodeaminase: FTCD.
10-Formyltetrahydrofolate => Tetrahydrofolate. 10-Formyltetrahydrofolate + NADP+ + H2O <=> Tetrahydrofolate + CO2 + NADPH + H+ (R00941, EC 1.5.1.6). Catalysed by formyltetrahydrofolate dehydrogenase: ALDH1L2 (104639899).
10-Formyltetrahydrofolate <=> Tetrahydrofolate. 10-Formyltetrahydrofolate + 5'-Phosphoribosylglycinamide <=> Tetrahydrofolate + 5'-Phosphoribosyl-N-formylglycinamide (R04325, EC 2.1.2.2). Catalysed by phosphoribosylamine--glycine ligase / phosphoribosylglycinamide formyltransferase / phosphoribosylformylglycinamidine cyclo-ligase: GART, 104633093.
10-Formyltetrahydrofolate <=> Tetrahydrofolate. 10-Formyltetrahydrofolate + 1-(5'-Phosphoribosyl)-5-amino-4-imidazolecarboxamide <=> Tetrahydrofolate + 1-(5'-Phosphoribosyl)-5-formamido-4-imidazolecarboxamide (R04560, EC 2.1.2.3). Catalysed by phosphoribosylaminoimidazolecarboxamide formyltransferase / IMP cyclohydrolase: ATIC (104633397).
Folate => Tetrahydrofolate. Tetrahydrofolate + 2 NAD+ <=> Folate + 2 NADH + 2 H+ (R00937, EC 1.5.1.3). Catalysed by dihydrofolate reductase: DHFR.
Folate => Tetrahydrofolate. Tetrahydrofolate + 2 NADP+ <=> Folate + 2 NADPH + 2 H+ (R00940, EC 1.5.1.3). Catalysed by dihydrofolate reductase: DHFR.
Folate <=> Dihydrofolate. Dihydrofolate + NAD+ <=> Folate + NADH + H+ (R02235, EC 1.5.1.3). Catalysed by dihydrofolate reductase: DHFR.
Folate <=> Dihydrofolate. Dihydrofolate + NADP+ <=> Folate + NADPH + H+ (R02236, EC 1.5.1.3). Catalysed by dihydrofolate reductase: DHFR.

[Other genes on the map]
GLDC (104639522): glycine dehydrogenase (decarboxylating), mitochondrial [K00281; EC 1.4.4.2]
DLD (104638967): dihydrolipoyl dehydrogenase, mitochondrial [K00382; EC 1.8.1.4]
GCSH (104634510): glycine cleavage system H protein [K02437]

Name of this pathway: One carbon pool by folate - Balearica regulorum gibbericeps (East African grey crowned-crane)
KEGG pathway breg00670
Class: Metabolism > Metabolism of cofactors and vitamins

[Modules complete in this genome]
Methionine degradation (M00035)
C1-unit interconversion, eukaryotes (M00141)
Cysteine biosynthesis, homocysteine + serine => cysteine (M00338)
Betaine biosynthesis, choline => betaine (M00555)
Betaine metabolism, animals, betaine => glycine (M00974)
